Gut microbiome atlas model msp_1023: Terpenoid backbone biosynthesis
Organism: unclassified Candidatus Gastranaerophilales (metagenomic species pangenome msp_1023)
17 reactions.
The model file names no subsystems; reactions are grouped by the subsystem or pathway that their identifiers have in BiGG, VMH, KEGG or MetaCyc, so a group may be only a fragment of its pathway.

1. (R)-Mevalonate:NAD+ oxidoreductase (CoA-acetylating) (rxn01500), EC 1.1.1.88
   2 NAD + CoA + Mevalonic acid <-> 2 NADH + 2 H+ + HMG-CoA  (cytosol)

2. ATP:(R)-mevalonate 5-phosphotransferase (rxn01607), EC 2.7.1.36
   ATP + Mevalonic acid -> ADP + 5-phosphomevalonate  (cytosol)

3. ATP:(R)-5-phosphomevalonate phosphotransferase (rxn02322), EC 2.7.4.2
   ATP + 5-phosphomevalonate <-> ADP + 5-diphosphomevalonate  (cytosol)

4. ATP:(R)-5-diphosphomevalonate carboxy-lyase (dehydrating) (rxn00829), EC 4.1.1.33
   ATP + 5-diphosphomevalonate -> ADP + Phosphate + CO2 + Isopentenyldiphosphate  (cytosol)

5. Isopentenyl-diphosphate delta3-delta2-isomerase (rxn00830), EC 5.3.3.2
   Isopentenyldiphosphate <-> DMAPP  (cytosol)

6. Dimethylallyl-diphosphate:isopentenyl-diphosphate (rxn01213), EC 2.5.1.1, 2.5.1.10, 2.5.1.29
   Isopentenyldiphosphate + DMAPP -> PPi + Geranyldiphosphate  (cytosol)

7. Geranyl-diphosphate:isopentenyl-diphosphate geranyltrans-transferase (rxn01466), EC 2.5.1.1, 2.5.1.10, 2.5.1.29
   Isopentenyldiphosphate + Geranyldiphosphate -> PPi + Farnesyldiphosphate  (cytosol)

8. trans,trans-Farnesyl-diphosphate:isopentenyl-diphosphate (rxn01486), EC 2.5.1.29
   Isopentenyldiphosphate + Farnesyldiphosphate -> PPi + Geranylgeranyl diphosphate  (cytosol)

9. Hexaprenyl-pyrophosphate-synthase (rxn13477), EC 2.5.1.83
   3 Isopentenyldiphosphate + Farnesyldiphosphate -> 3 PPi + all-trans-Hexaprenyl diphosphate  (cytosol)

10. di-trans,poly-cis-Decaprenyl-diphosphate:isopentenyl-diphosphate (rxn04308), EC 2.5.1.31
   7 Isopentenyldiphosphate + trans,trans,cis-Geranylgeranyl diphosphate -> 7 PPi + Bactoprenyl diphosphate  (cytosol)

11. CTP: 2-C-Methyl-D-erythritol 4-phosphate cytidylyltransferase (rxn03907), EC 2.7.7.60
   CTP + 2-C-methyl-D-erythritol4-phosphate <-> PPi + 4--cytidine5-diphospho-2-C-methyl-D-erythritol  (cytosol)

12. ATP: 4-(Cytidine 5'-diphospho)-2-C-methyl-D-erythritol (rxn03908), EC 2.7.1.148
   ATP + 4--cytidine5-diphospho-2-C-methyl-D-erythritol <-> ADP + 2-phospho-4--cytidine5-diphospho-2-C-methyl-D-erythritol  (cytosol)

13. 2-Phospho-4-(cytidine 5'-diphospho)-2-C-methyl-D-erythritol (rxn03910), EC 4.6.1.12
   CMP + 2-C-methyl-D-erythritol2-4-cyclodiphosphate -> 2-phospho-4--cytidine5-diphospho-2-C-methyl-D-erythritol  (cytosol)

14. 1-Deoxy-D-xylulose-5-phosphate isomeroreductase (rxn03958), EC 1.1.1.267
   NADP + 2-C-methyl-D-erythritol4-phosphate <-> NADPH + H+ + 1-deoxy-D-xylulose5-phosphate  (cytosol)

15. (E)-4-hydroxy-3-methylbut-2-en-1-yl-diphosphate:oxidized ferredoxinoxidoreductase (hydrating) (rxn14070), EC 1.17.7.1
   2-C-methyl-D-erythritol2-4-cyclodiphosphate + 2 Reducedferredoxin <-> H2O + 1-Hydroxy-2-methyl-2-butenyl 4-diphosphate + 2 Oxidizedferredoxin  (cytosol)

16. isopentenyl-diphosphate:NAD(P)+ oxidoreductase (rxn04113), EC 1.17.1.2
   NADPH + H+ + 1-Hydroxy-2-methyl-2-butenyl 4-diphosphate -> H2O + NADP + Isopentenyldiphosphate  (cytosol)

17. 1-hydroxy-2-methyl-2-(E)-butenyl 4-diphosphate reductase (dmpp) (rxn08352), EC 1.17.1.2
   NADH + H+ + 1-Hydroxy-2-methyl-2-butenyl 4-diphosphate -> H2O + NAD + DMAPP  (cytosol)